Phytohormone action > auxin > transport > polar auxin transport > regulatory protein (BIG)
Coffea canephora, MapMan bin assignment (PLAZA 5.0)

Identifier: 11.2.4.1.3
Parent bin: Phytohormone action > auxin > transport > polar auxin transport

Genes assigned to this bin (1):
- Cc07_g04520
